EMBL GEMs Endozoicomonas numazuensis DSM 25634: Lysine metabolism
Organism: Endozoicomonas numazuensis DSM 25634
16 reactions and 6 genes.
The model file names no subsystems; reactions are grouped by the subsystem or pathway that their identifiers have in BiGG, VMH, KEGG or MetaCyc, so a group may be only a fragment of its pathway.

1. Lysine oxygenase, EC 1.13.12.2
   L-Lysine + O2 -> CO2 + H+ + H2O + 5-Aminopentanamide  (cytosol)

2. APENTAMAH, EC 3.5.1.30
   H2O + 5-Aminopentanamide -> 5-Aminopentanoate + Ammonia  (cytosol)

3. 5-aminopentanoate:2-oxoglutarate aminotransferase, EC 2.6.1.48
   2-Oxoglutarate + 5-Aminopentanoate <-> L-Glutamate + 5-Oxopentanoate  (cytosol)

4. 2 aminoadipate transaminase, EC 2.6.1.39
   L-Glutamate + 2 Oxoadipate <-> 2-Oxoglutarate + L 2 Aminoadipate  (cytosol)

5. D Lysine2 oxoglutarate aminotransferase
   2-Oxoglutarate + D-Lysine <-> D-Glutamate + 6-Amino-2-oxohexanoate  (cytosol)

6. PPD2CSPp spontaneous cyclization reaction
   6-Amino-2-oxohexanoate <-> H2O + Delta1-Piperideine-2-carboxylate  (cytosol)

7. L PipecolateNADP 2 oxidoreductase, EC 1.5.1.21
   H+ + Nicotinamide adenine dinucleotide phosphate - reduced + Delta1-Piperideine-2-carboxylate -> Nicotinamide adenine dinucleotide phosphate + L-Pipecolate  (cytosol)

8. L Pipecolateoxygen 1 6 oxidoreductase, EC 1.5.3.7
   O2 + L-Pipecolate -> H+ + Hydrogen peroxide + 2,3,4,5-Tetrahydropyridine-2-carboxylate  (cytosol)

9. AAPSAS, EC 1.2.1.31, 1.4.1.18
   H+ + H2O + 2,3,4,5-Tetrahydropyridine-2-carboxylate <-> L 2 Aminoadipate 6 semialdehyde  (cytosol)

10. L-aminoadipate-semialdehyde dehydrogenase (NADH), EC 1.2.1.31
   H2O + Nicotinamide adenine dinucleotide + L 2 Aminoadipate 6 semialdehyde -> 2 H+ + Nicotinamide adenine dinucleotide - reduced + L 2 Aminoadipate  (cytosol)

11. Glutarate-semialdehyde:NAD+ oxidoreductase, EC 1.2.1.20
   H2O + Nicotinamide adenine dinucleotide + 5-Oxopentanoate -> 2 H+ + Nicotinamide adenine dinucleotide - reduced + Glutarate  (cytosol)
   Genes: WP_034832746.1 or WP_034835205.1 or WP_034842691.1

12. Glutaryl-CoA synthetase, EC 6.2.1.6
   ATP + Coenzyme A + Glutarate -> ADP + Phosphate + Glutaryl-CoA  (cytosol)
   Genes: WP_034837119.1

13. Glutaryl-CoA dehydrogenase (citosol), EC 1.3.99.7
   Flavin adenine dinucleotide oxidized + H+ + Glutaryl-CoA -> Crotonoyl-CoA + CO2 + Flavin adenine dinucleotide reduced  (cytosol)

14. Lysine racemase, EC 5.1.1.9
   L-Lysine <-> D-Lysine  (cytosol)

15. 2 Oxoadipatelipoamde 2 oxidoreductase decarboxylating and acceptor succinylating, EC 1.2.4.2
   H+ + 2 Oxoadipate + Lipoamide -> CO2 + S-Glutaryldihydrolipoamide  (cytosol)
   Genes: WP_034837127.1

16. Glutaryl CoAdihydrolipoamide S succinyltransferase, EC 2.3.1.61
   Coenzyme A + S-Glutaryldihydrolipoamide -> Dihydrolipoamide + Glutaryl-CoA  (cytosol)
   Genes: WP_034838274.1

Genes: WP_034837119.1, WP_034838274.1, WP_034837127.1, WP_034832746.1, WP_034835205.1, WP_034842691.1